Ubiquinone biosynthesis in Candidatus Rhodoluna planktonica MWH-Dar1

Genome GCF_001854225.1 (Actinomycetota); 3 of 9 orthologous groups present.

- UbiA, 4-hydroxybenzoate polyprenyltransferase (COG0382; EC 2.5.1.39): A4Z71_RS05200 (WP_070954858.1, 280 aa), A4Z71_RS06410 (WP_070955069.1, 279 aa)
- AarF, Probable protein kinase of UbiI (COG0661): A4Z71_RS01190 (WP_070954167.1, 567 aa)
- UbiG, 2-polyprenyl-6-hydroxyphenol methylase (COG2227; EC 2.1.1.222): A4Z71_RS05125 (WP_070954844.1, 222 aa)
Not found in this genome: UbiC (COG3161), UbiD (COG0043), UbiX (COG0163), UbiH (COG0654), COQ7 (COG2941), COQ4 (COG5031)
